Pyridoxal 5'-phosphate salvage in Caballeronia glebae

Class: Cofactor metabolism. Proteins placed by automatic annotation (unreviewed entries).

Sub-pathway: pyridoxal 5'-phosphate from pyridoxal
Step 1 of 1: pyridoxal kinase (EC 2.7.1.35). Genes: pdxY (AWB82_04492, A0A158BSM9)
  pyridoxal + ATP = pyridoxal 5'-phosphate + ADP + H(+) [RHEA:10224]

Sub-pathway: pyridoxal 5'-phosphate from pyridoxine 5'-phosphate
Step 1 of 1: pyridoxal 5'-phosphate synthase (EC 1.4.3.5). Genes: pdxH (AWB82_02294, A0A158AG55)
  pyridoxine 5'-phosphate + O2 = pyridoxal 5'-phosphate + H2O2 [RHEA:15149]
  pyridoxamine 5'-phosphate + O2 + H2O = pyridoxal 5'-phosphate + H2O2 + NH4(+) [RHEA:15817]
